Solute transport > primary active transport > V-type ATPase complex > peripheral V1 subcomplex > subunit F
Asparagus officinalis, MapMan bin assignment (PLAZA 5.0)

Identifier: 24.1.1.2.6
Parent bin: Solute transport > primary active transport > V-type ATPase complex > peripheral V1 subcomplex

Genes assigned to this bin (2):
- evm.TU.AsparagusV1_07.2170.V1.1
- evm.TU.AsparagusV1_06.162.V1.1
